Regulon: Eucgr.K03293 targets
Species: Eucalyptus grandis
Database: PlantRegMap
Method: promoter scan with the factor's binding motif, no further support

Genes with the motif in their promoter (305):
Eucgr.J01223 Eucgr.H03284 Eucgr.F00081 Eucgr.F02399 Eucgr.G00932 Eucgr.E00806 Eucgr.C02650 Eucgr.E00124 Eucgr.C00592 Eucgr.E00993 Eucgr.J02535 Eucgr.F01818 Eucgr.J03137 Eucgr.G02203 Eucgr.J00056 Eucgr.H03486 Eucgr.H04326 Eucgr.F02317 Eucgr.F01854 Eucgr.D01202 Eucgr.I01648 Eucgr.J00259 Eucgr.J03011 Eucgr.G00623 Eucgr.E02387
Eucgr.H04131 Eucgr.B01596 Eucgr.F03424 Eucgr.D00207 Eucgr.H05015 Eucgr.B01725 Eucgr.H03057 Eucgr.J00418 Eucgr.B03469 Eucgr.E00228 Eucgr.H03607 Eucgr.A02270 Eucgr.L03507 Eucgr.A01231 Eucgr.B03378 Eucgr.A02508 Eucgr.L00328 Eucgr.E01322 Eucgr.B02150 Eucgr.H02386 Eucgr.F02334 Eucgr.I01441 Eucgr.J01378 Eucgr.B01910 Eucgr.K03384
Eucgr.B01779 Eucgr.J01349 Eucgr.D02509 Eucgr.H00823 Eucgr.G00732 Eucgr.D00685 Eucgr.F00752 Eucgr.B02560 Eucgr.G02725 Eucgr.K01765 Eucgr.A02545 Eucgr.J01753 Eucgr.H00086 Eucgr.F01114 Eucgr.J02833 Eucgr.B00942 Eucgr.H03269 Eucgr.L02203 Eucgr.G01517 Eucgr.L01103 Eucgr.H03158 Eucgr.J01746 Eucgr.F00928 Eucgr.F01118 Eucgr.B02144
Eucgr.J00615 Eucgr.K00871 Eucgr.G01348 Eucgr.C00550 Eucgr.A01549 Eucgr.H02811 Eucgr.C03688 Eucgr.J01862 Eucgr.L00750 Eucgr.I01440 Eucgr.J00025 Eucgr.G00935 Eucgr.K02544 Eucgr.H03949 Eucgr.C00861 Eucgr.E02647 Eucgr.L00330 Eucgr.L02807 Eucgr.G03364 Eucgr.C00961 Eucgr.A00708 Eucgr.I02009 Eucgr.A02039 Eucgr.C00583 Eucgr.G00636
Eucgr.K03017 Eucgr.J00949 Eucgr.H01201 Eucgr.D02536 Eucgr.F03475 Eucgr.B02995 Eucgr.F00103 Eucgr.I02449 Eucgr.G03218 Eucgr.C01545 Eucgr.K00540 Eucgr.L03606 Eucgr.I01649 Eucgr.H00609 Eucgr.J01095 Eucgr.B02173 Eucgr.C00997 Eucgr.C03664 Eucgr.A01004 Eucgr.F02614 Eucgr.H00467 Eucgr.H00470 Eucgr.D00755 Eucgr.L00922 Eucgr.K00142
Eucgr.A01009 Eucgr.H00337 Eucgr.I00172 Eucgr.B02590 Eucgr.F00879 Eucgr.A00274 Eucgr.E02240 Eucgr.D01495 Eucgr.F00922 Eucgr.I00828 Eucgr.G00647 Eucgr.K02276 Eucgr.C03779 Eucgr.F00897 Eucgr.C02765 Eucgr.D00680 Eucgr.J00109 Eucgr.C00859 Eucgr.B02032 Eucgr.K00383 Eucgr.C00785 Eucgr.J00813 Eucgr.F02541 Eucgr.J01504 Eucgr.G00351
Eucgr.G02105 Eucgr.E00934 Eucgr.F04377 Eucgr.K00328 Eucgr.K02679 Eucgr.J02697 Eucgr.C00405 Eucgr.J00724 Eucgr.A01265 Eucgr.G03064 Eucgr.C00856 Eucgr.H00092 Eucgr.H03883 Eucgr.K03363 Eucgr.F02319 Eucgr.H04485 Eucgr.E02491 Eucgr.E04307 Eucgr.G01343 Eucgr.G01096 Eucgr.E03517 Eucgr.I01738 Eucgr.C01604 Eucgr.L01323 Eucgr.B02594
Eucgr.I01443 Eucgr.F01563 Eucgr.H01117 Eucgr.L03148 Eucgr.B03797 Eucgr.G01186 Eucgr.E03511 Eucgr.I01692 Eucgr.K03602 Eucgr.C02733 Eucgr.J01282 Eucgr.H04086 Eucgr.D00772 Eucgr.E04012 Eucgr.F03986 Eucgr.C01522 Eucgr.B01381 Eucgr.K02495 Eucgr.D01205 Eucgr.D02269 Eucgr.K00907 Eucgr.A01147 Eucgr.E04242 Eucgr.K02537 Eucgr.G00024
Eucgr.D00059 Eucgr.H02392 Eucgr.L02563 Eucgr.H00473 Eucgr.H04506 Eucgr.D01493 Eucgr.I02256 Eucgr.C00026 Eucgr.L01104 Eucgr.I02606 Eucgr.H03801 Eucgr.G02990 Eucgr.H02505 Eucgr.C03388 Eucgr.G02720 Eucgr.G00353 Eucgr.H03091 Eucgr.E00287 Eucgr.H01604 Eucgr.E03873 Eucgr.E01720 Eucgr.L03336 Eucgr.L03032 Eucgr.K01947 Eucgr.I00780
Eucgr.A00867 Eucgr.B00542 Eucgr.F01589 Eucgr.J02137 Eucgr.G00635 Eucgr.K02061 Eucgr.H03608 Eucgr.H02610 Eucgr.K01364 Eucgr.H02689 Eucgr.G02747 Eucgr.G00640 Eucgr.C00857 Eucgr.E00895 Eucgr.H00477 Eucgr.E00084 Eucgr.B03054 Eucgr.F02772 Eucgr.G02827 Eucgr.G00639 Eucgr.C02185 Eucgr.I01525 Eucgr.K00264 Eucgr.C01333 Eucgr.C03422
Eucgr.F02148 Eucgr.D02125 Eucgr.G01719 Eucgr.D01378 Eucgr.H04484 Eucgr.H00474 Eucgr.G02490 Eucgr.E00193 Eucgr.E02483 Eucgr.E00914 Eucgr.C01007 Eucgr.I00821 Eucgr.E00217 Eucgr.I01153 Eucgr.J02978 Eucgr.F02258 Eucgr.I00659 Eucgr.D00901 Eucgr.L00875 Eucgr.L02492 Eucgr.J02413 Eucgr.H00483 Eucgr.K00760 Eucgr.H00479 Eucgr.E02609
Eucgr.E01095 Eucgr.K00399 Eucgr.B02278 Eucgr.B02027 Eucgr.D00887 Eucgr.L02830 Eucgr.H02514 Eucgr.J01005 Eucgr.L00643 Eucgr.G03266 Eucgr.D00865 Eucgr.J02930 Eucgr.H00537 Eucgr.E01417 Eucgr.H05073 Eucgr.K02836 Eucgr.D02593 Eucgr.C01845 Eucgr.F00307 Eucgr.J00832 Eucgr.E00992 Eucgr.F03482 Eucgr.I02446 Eucgr.I00260 Eucgr.K00407
Eucgr.A02456 Eucgr.E04078 Eucgr.F00955 Eucgr.L03342 Eucgr.F04314
